Organism: Gossypium hirsutum
Source: MapMan bin assignment (PLAZA 5.0)

Component EXO70 (55):
Gohir.D05G114400 Gohir.A01G219000 Gohir.D09G131200 Gohir.A10G197532 Gohir.D13G186500 Gohir.A03G037725 Gohir.A04G078500 Gohir.A09G243400 Gohir.A13G178400 Gohir.A12G189200 Gohir.A01G128500 Gohir.D09G008700 Gohir.D05G141400 Gohir.A09G038200 Gohir.A09G134700 Gohir.D03G130700 Gohir.D10G080800 Gohir.D03G143200 Gohir.A10G055800 Gohir.A05G139200 Gohir.D05G098600 Gohir.A03G052500 Gohir.D03G114600 Gohir.A11G325700 Gohir.A03G025300
Gohir.D01G208000 Gohir.D09G244100 Gohir.A05G210500 Gohir.D10G204600 Gohir.D04G074500 Gohir.D04G043700 Gohir.D01G116300 Gohir.D10G057700 Gohir.D04G139600 Gohir.A05G335700 Gohir.A05G372100 Gohir.A09G009700 Gohir.D05G213800 Gohir.D05G299166 Gohir.D07G099700 Gohir.A10G070300 Gohir.D12G185900 Gohir.A12G182800 Gohir.D13G186600 Gohir.A04G100500 Gohir.D09G039100 Gohir.A05G098500 Gohir.A07G095400 Gohir.A05G114000 Gohir.A11G325566
Gohir.A13G178500 Gohir.D11G344600 Gohir.A05G299500 Gohir.D04G117700 Gohir.D12G191500

Component SEC3 (7):
Gohir.A05G260500, Gohir.D11G228600, Gohir.D05G262600, Gohir.D05G200600, Gohir.A05G197600, Gohir.A11G227433, Gohir.A11G224300

Component SEC5 (2):
Gohir.A02G064300, Gohir.D02G070200

Component SEC6 (2):
Gohir.D10G107600 Gohir.A10G068000

Component SEC8 (4):
Gohir.A05G414300 Gohir.A10G202400 Gohir.D04G001800 Gohir.D10G210600

Component SEC10 (4):
Gohir.A12G275800 Gohir.A09G045200 Gohir.D12G276500 Gohir.D09G046200

Component SEC15 (7):
Gohir.A05G250300, Gohir.A12G129500, Gohir.A13G120900, Gohir.D05G253500, Gohir.D11G118900, Gohir.D12G133300, Gohir.D13G124900

Component EXO84 (10):
Gohir.A03G145100, Gohir.A05G113600, Gohir.A06G142333, Gohir.A10G007500, Gohir.A11G132500, Gohir.D02G168500, Gohir.D05G114000, Gohir.D06G145200, Gohir.D10G007400, Gohir.D11G138600

MapMan bin: Vesicle trafficking > exocytic trafficking > Exocyst complex
Identifier: 22.5.1
Parent bin: Vesicle trafficking > exocytic trafficking
Child terms with annotated genes: Vesicle trafficking > exocytic trafficking > Exocyst complex > component EXO70 (55); Vesicle trafficking > exocytic trafficking > Exocyst complex > component SEC3 (7); Vesicle trafficking > exocytic trafficking > Exocyst complex > component SEC5 (2); Vesicle trafficking > exocytic trafficking > Exocyst complex > component SEC6 (2); Vesicle trafficking > exocytic trafficking > Exocyst complex > component SEC8 (4); Vesicle trafficking > exocytic trafficking > Exocyst complex > component SEC10 (4); Vesicle trafficking > exocytic trafficking > Exocyst complex > component SEC15 (7); Vesicle trafficking > exocytic trafficking > Exocyst complex > component EXO84 (10)
